A KEGG organism pathway
Organism: Cytophaga hutchinsonii (Prokaryotes > Bacteria > Bacteroidota > Cytophaga)
Projected from a reference pathway through KEGG orthologs, so not all of it need apply to this organism.

Reaction sequence 1
1) Pantothenate => D-4'-Phosphopantothenate. ATP + Pantothenate <=> ADP + D-4'-Phosphopantothenate (R03018, EC 2.7.1.33). Catalysed by type III pantothenate kinase: CHU_3272.
2) D-4'-Phosphopantothenate => (R)-4'-Phosphopantothenoyl-L-cysteine. CTP + D-4'-Phosphopantothenate + L-Cysteine <=> CMP + Diphosphate + (R)-4'-Phosphopantothenoyl-L-cysteine (R04231, EC 6.3.2.5). Catalysed by phosphopantothenoylcysteine decarboxylase / phosphopantothenate---cysteine ligase: coaBC (CHU_3015).
3) (R)-4'-Phosphopantothenoyl-L-cysteine => Pantetheine 4'-phosphate. (R)-4'-Phosphopantothenoyl-L-cysteine <=> Pantetheine 4'-phosphate + CO2 (R03269, EC 4.1.1.36). Catalysed by phosphopantothenoylcysteine decarboxylase / phosphopantothenate---cysteine ligase: coaBC.
4) Pantetheine 4'-phosphate <=> Dephospho-CoA. ATP + Pantetheine 4'-phosphate <=> Diphosphate + Dephospho-CoA (R03035, EC 2.7.7.3). Catalysed by pantetheine-phosphate adenylyltransferase: coaD (CHU_2667).
5) Dephospho-CoA => CoA. ATP + Dephospho-CoA <=> ADP + CoA (R00130, EC 2.7.1.24). Catalysed by dephospho-CoA kinase: coaE (CHU_2441).

Reaction sequence 2 (genes listed for only part of it)
1) L-Valine <=> 3-Methyl-2-oxobutanoic acid. L-Valine + 2-Oxoglutarate <=> 3-Methyl-2-oxobutanoic acid + L-Glutamate (R01214, EC 2.6.1.42). Catalysed by branched-chain amino acid aminotransferase: ilvE (CHU_2817).
2) 3-Methyl-2-oxobutanoic acid => 2-Dehydropantoate. 5,10-Methylenetetrahydrofolate + 3-Methyl-2-oxobutanoic acid + H2O <=> Tetrahydrofolate + 2-Dehydropantoate (R01226, EC 2.1.2.11). Catalysed by 3-methyl-2-oxobutanoate hydroxymethyltransferase: panB (CHU_3218).
3) 2-Dehydropantoate <=> (R)-Pantoate. Reaction R02472. No gene is listed for this step.
4) New starting compound: L-Aspartate => beta-Alanine. L-Aspartate <=> beta-Alanine + CO2 (R00489, EC 4.1.1.11). Catalysed by aspartate 1-decarboxylase: panD (CHU_3834).
5) (R)-Pantoate + beta-Alanine => Pantothenate. ATP + (R)-Pantoate + beta-Alanine <=> AMP + Diphosphate + Pantothenate (R02473, EC 6.3.2.1). Catalysed by pantoate--beta-alanine ligase: panC (CHU_3835).

Further reactions
- CoA + Apo-[acyl-carrier protein] => Acyl-carrier protein + Adenosine 3',5'-bisphosphate. CoA + Apo-[acyl-carrier protein] <=> Adenosine 3',5'-bisphosphate + Acyl-carrier protein (R01625, EC 2.7.8.7, 2.7.8.-). Catalysed by holo-[acyl-carrier protein] synthase: acpS (CHU_2126); 4'-phosphopantetheinyl transferase: conserved hypothetical protein (CHU_0758).
- Acyl-carrier protein => Pantetheine 4'-phosphate + Apo-[acyl-carrier protein]. Acyl-carrier protein + H2O <=> Pantetheine 4'-phosphate + Apo-[acyl-carrier protein] (R01623, EC 3.1.4.14). Catalysed by acyl carrier protein phosphodiesterase: CHU_1590.
- Pyruvate => (S)-2-Acetolactate. (S)-2-Acetolactate + CO2 <=> 2 Pyruvate (R00226, EC 2.2.1.6). Catalysed by acetolactate synthase I/II/III large subunit: ilvB (CHU_3746); acetolactate synthase II small subunit: CHU_1268.
- (S)-2-Acetolactate => (R)-2,3-Dihydroxy-3-methylbutanoate. (R)-2,3-Dihydroxy-3-methylbutanoate + NADP+ <=> (S)-2-Acetolactate + NADPH + H+ (R04439, EC 1.1.1.86). Catalysed by ketol-acid reductoisomerase: ilvC (CHU_1149).
- (R)-2,3-Dihydroxy-3-methylbutanoate => 3-Methyl-2-oxobutanoic acid. (R)-2,3-Dihydroxy-3-methylbutanoate <=> 3-Methyl-2-oxobutanoic acid + H2O (R04441, EC 4.2.1.9). Catalysed by dihydroxy-acid dehydratase: ilvD (CHU_3745).
- Pantetheine => Pantetheine 4'-phosphate. ATP + Pantetheine <=> ADP + Pantetheine 4'-phosphate (R02971, EC 2.7.1.33). Catalysed by type III pantothenate kinase: CHU_3272.
- N-((R)-Pantothenoyl)-L-cysteine => (R)-4'-Phosphopantothenoyl-L-cysteine. ATP + N-((R)-Pantothenoyl)-L-cysteine <=> ADP + (R)-4'-Phosphopantothenoyl-L-cysteine (R04391, EC 2.7.1.33). Catalysed by type III pantothenate kinase: CHU_3272.

Name of this pathway: Pantothenate and CoA biosynthesis - Cytophaga hutchinsonii
KEGG pathway chu00770
Class: Metabolism > Metabolism of cofactors and vitamins

Modules complete in this genome
- Valine/isoleucine biosynthesis, pyruvate => valine / 2-oxobutanoate => isoleucine (M00019)
- Coenzyme A biosynthesis, pantothenate => CoA (M00120)
